A KEGG organism pathway
Organism: Drechmeria coniospora (Eukaryotes > Fungi > Ascomycetes > Sordariomycetes)
The steps and any description are KEGG's general ones. This genome's genes are matched to them by orthology.

## Reaction sequence 1 (genes listed for only part of it)
1) L-Aspartate => Iminoaspartate. Reaction R00481 or R07410 or R07407. No gene is listed for this step.
2) Iminoaspartate => Quinolinate. Reaction R04292. No gene is listed for this step.
3) Quinolinate => Nicotinate D-ribonucleotide. Nicotinate D-ribonucleotide + Diphosphate + CO2 <=> Quinolinate + 5-Phospho-alpha-D-ribose 1-diphosphate (R03348, EC 2.4.2.19). Catalysed by nicotinate-nucleotide pyrophosphorylase (carboxylating): DCS_00032 (63712675).
4) Nicotinate D-ribonucleotide <=> Deamino-NAD+. ATP + Nicotinate D-ribonucleotide <=> Diphosphate + Deamino-NAD+ (R03005, EC 2.7.7.1, 2.7.7.18). Catalysed by nicotinamide mononucleotide adenylyltransferase: DCS_06982 (63719625); nicotinamide-nucleotide adenylyltransferase: DCS_08148 (63720791).
5) Deamino-NAD+ => NAD+. ATP + Deamino-NAD+ + L-Glutamine + H2O <=> AMP + Diphosphate + NAD+ + L-Glutamate (R00257, EC 6.3.5.1). Catalysed by NAD+ synthase (glutamine-hydrolysing): DCS_08099 (63720742).

## Further reactions
* Succinate semialdehyde => Succinate. Succinate semialdehyde + NAD+ + H2O <=> Succinate + NADH + H+ (R00713, EC 1.2.1.16). Catalysed by succinate-semialdehyde dehydrogenase / glutarate-semialdehyde dehydrogenase: DCS_06661 (63719304).
* Succinate semialdehyde => Succinate. Succinate semialdehyde + NADP+ + H2O <=> Succinate + NADPH + H+ (R00714, EC 1.2.1.16, 1.2.1.79). Catalysed by succinate-semialdehyde dehydrogenase / glutarate-semialdehyde dehydrogenase: DCS_06661.
* Nicotinate D-ribonucleotide <=> Nicotinate. Nicotinate D-ribonucleotide + Diphosphate + ADP + Orthophosphate <=> Nicotinate + 5-Phospho-alpha-D-ribose 1-diphosphate + ATP + H2O + H+ (R01724, EC 6.3.4.21). Catalysed by nicotinate phosphoribosyltransferase: DCS_04572 (63717215).
* Nicotinate D-ribonucleotide => Nicotinate D-ribonucleoside. Nicotinate D-ribonucleotide + H2O <=> Nicotinate D-ribonucleoside + Orthophosphate (R03346, EC 3.1.3.-). Catalysed by IMP and pyridine-specific 5'-nucleotidase: DCS_00872 (63713515); pyrimidine and pyridine-specific 5'-nucleotidase: DCS_00569 (63713212).
* Nicotinate D-ribonucleoside => Nicotinate D-ribonucleotide. Nicotinate D-ribonucleotide + ADP <=> Nicotinate D-ribonucleoside + ATP (R03347, EC 2.7.1.173). Catalysed by nicotinamide/nicotinate riboside kinase: DCS_05416 (63718059).
* Nicotinate D-ribonucleoside => Nicotinate. Nicotinate D-ribonucleoside + H2O <=> Nicotinate + D-Ribose (R10046, EC 3.2.2.3). Catalysed by uridine nucleosidase: DCS_07554 (63720197).
* Deamino-NAD+ => Nicotinate D-ribonucleotide. Deamino-NAD+ + H2O <=> AMP + Nicotinate D-ribonucleotide (R03004, EC 3.6.1.22). Catalysed by NAD+ diphosphatase: DCS_02603 (63715246).
* NAD+ => Nicotinamide D-ribonucleotide. NAD+ + H2O <=> AMP + Nicotinamide D-ribonucleotide (R00103, EC 3.6.1.22). Catalysed by NAD+ diphosphatase: DCS_02603.
* Nicotinamide D-ribonucleotide <=> NAD+. ATP + Nicotinamide D-ribonucleotide <=> Diphosphate + NAD+ (R00137, EC 2.7.7.1, 2.7.7.18). Catalysed by nicotinamide mononucleotide adenylyltransferase: DCS_06982; nicotinamide-nucleotide adenylyltransferase: DCS_08148.
* NAD+ => NADP+. ATP + NAD+ <=> ADP + NADP+ (R00104, EC 2.7.1.23). Catalysed by NAD+ kinase: DCS_07502 (63720145), DCS_07603 (63720246).
* NAD+ => Nicotinamide. NAD+ + Histone N6-acetyl-L-lysine + H2O <=> Nicotinamide + Histone-L-lysine + O-Acetyl-ADP-ribose + H+ (R10633, EC 2.3.1.286). Catalysed by NAD-dependent protein deacetylase SIR2: DCS_00129 (63712772), DCS_07021 (63719664); NAD-dependent protein deacetylase/lipoamidase sirtuin 4: DCS_02910 (63715553); NAD-dependent protein deacetylase sirtuin 5: DCS_07059 (63719702).
* NAD+ => Nicotinamide. NAD+ + Protein N6-acetyl-L-lysine + H2O <=> Nicotinamide + Protein lysine + O-Acetyl-ADP-ribose + H+ (R10634, EC 2.3.1.286). Catalysed by NAD-dependent protein deacetylase SIR2: DCS_00129, DCS_07021; NAD-dependent protein deacetylase/lipoamidase sirtuin 4: DCS_02910; NAD-dependent protein deacetylase sirtuin 5: DCS_07059.
* NAD+ <=> NADP+. NADPH + NAD+ + H+ <=> NADP+ + NADH + H+ (R13176, EC 7.1.1.1). Catalysed by proton-translocating NAD(P)+ transhydrogenase: DCS_02002 (63714645).
* Nicotinamide D-ribonucleotide => Nicotinamide-beta-riboside. Nicotinamide D-ribonucleotide + H2O <=> Nicotinamide-beta-riboside + Orthophosphate (R02323, EC 3.1.3.-). Catalysed by IMP and pyridine-specific 5'-nucleotidase: DCS_00872; pyrimidine and pyridine-specific 5'-nucleotidase: DCS_00569.
* Nicotinamide-beta-riboside => Nicotinamide. Nicotinamide-beta-riboside + H2O <=> Nicotinamide + D-Ribose (R01273, EC 3.2.2.3). Catalysed by uridine nucleosidase: DCS_07554.
* Nicotinamide-beta-riboside => Nicotinamide D-ribonucleotide. ATP + Nicotinamide-beta-riboside <=> ADP + Nicotinamide D-ribonucleotide (R02324, EC 2.7.1.22). Catalysed by nicotinamide/nicotinate riboside kinase: DCS_05416.

This pathway is Nicotinate and nicotinamide metabolism - Drechmeria coniospora.
KEGG pathway dcon00760
Class: Metabolism > Metabolism of cofactors and vitamins
